A KEGG organism pathway
Organism: Kiritimatiella glycovorans (Prokaryotes > Bacteria > Kiritimatiellota > Kiritimatiella)
Genes are placed on KEGG's reference pathway by orthology. The organism may not use every step.

Interactions and regulation (reference wiring, genes placed by orthology)
* Key: -> activation, -| inhibition, => induced expression, =| repressed expression, --- binding, -+- dissociation, ..> indirect effect, -/- lost interaction, ... state change.
* Orthophosphate is linked to phoR (relation type not given)
* phoR -> phoP_1 (phosphorylation)
* phoP_1 => phoB
* pilS_1 -> rpoN1 (phosphorylation)
* rpfC -> L21SP4_01250 [hptB] (phosphorylation)

Genes
* phoR (L21SP4_00289): Alkaline phosphatase synthesis sensor protein PhoR [K07636; EC 2.7.13.3]
* phoP_1 (L21SP4_00288): Alkaline phosphatase synthesis transcriptional regulatory protein PhoP [K07658]
* phoB (L21SP4_01818): Alkaline phosphatase 3 precursor [K01077; EC 3.1.3.1]
* pstS1 (L21SP4_00290): Phosphate-binding protein PstS 1 precursor [K02040]
* mucD (L21SP4_00754): putative periplasmic serine endoprotease DegP-like precursor [K04771; EC 3.4.21.107]
* L21SP4_01670: Tripartite tricarboxylate transporter TctA family protein [K07793]
* L21SP4_01671: Tripartite tricarboxylate transporter TctB family protein [K07794]
* L21SP4_01672: Tripartite tricarboxylate transporter family receptor [K07795]
* dnaA (L21SP4_00001): Chromosomal replication initiator protein DnaA [K02313]
* glnA (L21SP4_01522): Glutamine synthetase [K01915; EC 6.3.1.2]
* nifA (L21SP4_01295): Nif-specific regulatory protein [K02584]
* L21SP4_00266: Fis family transcriptional regulator [K07714]
* pilS_1 (L21SP4_00267): Two component sensor [K02668; EC 2.7.13.3]
* rpoN1 (L21SP4_02084): RNA polymerase sigma-54 factor 1 [K03092]
* L21SP4_02434: AraC family transcriptional regulator [K07720]
* L21SP4_00771: outer membrane channel protein [K12340]
* L21SP4_01905: outer membrane channel protein [K12340]
* L21SP4_00202: polysaccharide export protein Wza [K01991]
* kpsD (L21SP4_00626): Polysialic acid transport protein KpsD precursor [K01991]
* L21SP4_01349: polysaccharide export protein Wza [K01991]
* wbpI (L21SP4_02306): UDP-2,3-diacetamido-2,3-dideoxy-D-glucuronate 2-epimerase [K01791; EC 5.1.3.14]
* rpfC (L21SP4_01648): Sensory/regulatory protein RpfC [K20974; EC 2.7.13.3]
* L21SP4_01250: hypothetical protein [K20976]

Name of this pathway: Two-component system - Kiritimatiella glycovorans
KEGG pathway vbl02020
Class: Environmental Information Processing > Signal transduction
